Organism: Capsicum annuum
Source: MapMan bin assignment (PLAZA 5.0)

Genes assigned to this bin (1):
- CAN.G134.202

MapMan bin: Protein translocation > nucleus > nucleocytoplasmic transport > cargo receptor activities > transport karyopherin (XPO5)
Identifier: 23.5.1.2.13
Parent bin: Protein translocation > nucleus > nucleocytoplasmic transport > cargo receptor activities
